Organism: Mus musculus (translated from human by orthology)
Evidence: text mining, prediction, high-throughput screens or automatic expansion of pathway diagrams; not curated as such by hand

Text-mined or predicted regulation:
Tal1 (T-cell acute lymphocytic leukemia protein 1 homolog) regulates transcription of [this gene product] [PAZAR, DoRothEA confidence D; PMID 21795385]
Transcription factors without a cited paper, each regulates transcription of [this gene product]: Ctcf, E2f4, Egr1, Ets1, Fos, Gata2, Gata3, Mitf, Spi1 [PAZAR, DoRothEA confidence D]; Setdb1 [ENCODE-proximal]; Srf, Tcf7l2 [ReMap, DoRothEA confidence D]; Stat1 [JASPAR, PAZAR, DoRothEA confidence C]
Phosphorylation at Ser140 by Bmpr1a [PhosphoNetworks]; Dyrk1b [PhosphoNetworks]; Rps6ka5 [PhosphoNetworks]
Phosphorylation at Thr196 by Dyrk1b [PhosphoNetworks]
Phosphorylation at Thr198 by Bmpr1a [PhosphoNetworks]

Target: Prkacb
Identifier: P68181
Protein name: cAMP-dependent protein kinase catalytic subunit beta